LPS core biosynthesis in Flavobacterium phragmitis

Class: Bacterial outer membrane biogenesis. Proteins placed by automatic annotation (unreviewed entries).

Member: lipid IVA 3-deoxy-D-manno-octulosonic acid transferase (EC 2.4.99.12). Genes: SAMN05216297_10486 (A0A1I1PDS6)
  lipid IVA (E. coli) + CMP-3-deoxy-beta-D-manno-octulosonate = alpha-Kdo-(2->6)-lipid IVA (E. coli) + CMP + H(+) [RHEA:28066]
